L-tryptophan biosynthesis in Corynebacterium stationis

Class: Amino-acid biosynthesis. Proteins placed by automatic annotation (unreviewed entries).

Sub-pathway: L-tryptophan from chorismate
Step 1 of 5: anthranilate synthase (EC 4.1.3.27). Genes: AYJ05_09670 (A0A177INR9)
  chorismate + L-glutamine = anthranilate + pyruvate + L-glutamate + H(+) [RHEA:21732]
Step 2 of 5: anthranilate phosphoribosyltransferase (EC 2.4.2.18). Genes: trpD (AYJ05_09680, A0A177ILB7)
  N-(5-phospho-beta-D-ribosyl)anthranilate + diphosphate = 5-phospho-alpha-D-ribose 1-diphosphate + anthranilate [RHEA:11768]
Step 4 of 5: indole-3-glycerol-phosphate synthase (EC 4.1.1.48). Genes: AYJ05_07260 (A0A0X8VGS6)
  1-(2-carboxyphenylamino)-1-deoxy-D-ribulose 5-phosphate + H(+) = (1S,2R)-1-C-(indol-3-yl)glycerol 3-phosphate + CO2 + H2O [RHEA:23476]
Step 4 of 5: indole-3-glycerol-phosphate synthase (EC 4.1.1.48); phosphoribosylanthranilate isomerase (EC 5.3.1.24). Genes: trpF (AYJ05_09685, A0A177ILF0)
  1-(2-carboxyphenylamino)-1-deoxy-D-ribulose 5-phosphate + H(+) = (1S,2R)-1-C-(indol-3-yl)glycerol 3-phosphate + CO2 + H2O [RHEA:23476]
  N-(5-phospho-beta-D-ribosyl)anthranilate = 1-(2-carboxyphenylamino)-1-deoxy-D-ribulose 5-phosphate [RHEA:21540]
Step 5 of 5: tryptophan synthase (EC 4.2.1.20). Genes: trpA (AYJ05_09695, A0A0X8VG58), trpB (AYJ05_09690, A0A177ILB5)
  (1S,2R)-1-C-(indol-3-yl)glycerol 3-phosphate + L-serine = D-glyceraldehyde 3-phosphate + L-tryptophan + H2O [RHEA:10532]
